Pathway: Carbon fixation pathways in prokaryotes - Agrobacterium tumefaciens H13-3
KEGG pathway agr00720
Organism: Agrobacterium tumefaciens H13-3 (Prokaryotes > Bacteria > Alphaproteobacteria > Agrobacterium)
Genes are placed on KEGG's reference pathway by orthology. The organism may not use every step.
Class: Metabolism > Energy metabolism

Reductive citrate cycle (Arnon-Buchanan cycle) (module M00173, partly present)
Step 1: Acetyl-CoA => Pyruvate. Reaction R01196 or R10866. No gene is listed for this step.
Step 2: Pyruvate => Phosphoenolpyruvate. ATP + Pyruvate + Orthophosphate <=> AMP + Phosphoenolpyruvate + Diphosphate (R00206, EC 2.7.9.1). Catalysed by pyruvate, orthophosphate dikinase: ppdK (AGROH133_04481).
Step 3: Phosphoenolpyruvate => Oxaloacetate. Reaction R00345. No gene is listed for this step.
  Alternative to steps 2-3: Pyruvate => Oxaloacetate. ATP + Pyruvate + HCO3- <=> ADP + Orthophosphate + Oxaloacetate (R00344, EC 6.4.1.1). Catalysed by pyruvate carboxylase: pycA (AGROH133_09106).
Step 4: Oxaloacetate => (S)-Malate. (S)-Malate + NAD+ <=> Oxaloacetate + NADH + H+ (R00342, EC 1.1.1.37). Catalysed by malate dehydrogenase: mdh (AGROH133_08855).
Step 5: (S)-Malate <=> Fumarate. (S)-Malate <=> Fumarate + H2O (R01082, EC 4.2.1.2). Catalysed by fumarate hydratase, class II: fumC (AGROH133_06437).
Step 6: Fumarate <=> Succinate. Quinone + Succinate <=> Hydroquinone + Fumarate (R02164, EC 1.3.5.1). Catalysed by succinate dehydrogenase flavoprotein subunit: sdhA (AGROH133_08859); succinate dehydrogenase iron-sulfur subunit: sdhB (AGROH133_08858); succinate dehydrogenase cytochrome b subunit: sdhC (AGROH133_08864); succinate dehydrogenase membrane anchor subunit: sdhD (AGROH133_08860).
Step 7: Succinate => Succinyl-CoA. ATP + Succinate + CoA <=> ADP + Orthophosphate + Succinyl-CoA (R00405, EC 6.2.1.5). Catalysed by succinyl-CoA synthetase alpha subunit: sucD (AGROH133_08853); succinyl-CoA synthetase beta subunit: sucC (AGROH133_08854).
Step 8: Succinyl-CoA => 2-Oxoglutarate. Reaction R01197. No gene is listed for this step.
Step 9: 2-Oxoglutarate => Isocitrate. Isocitrate + NADP+ <=> 2-Oxoglutarate + CO2 + NADPH + H+ (R00267, EC 1.1.1.42). Catalysed by isocitrate dehydrogenase: icdA (AGROH133_07012).
Step 10: Isocitrate => cis-Aconitate. Isocitrate <=> cis-Aconitate + H2O (R01900, EC 4.2.1.3). Catalysed by aconitate hydratase 2 / 2-methylisocitrate dehydratase: AGROH133_13318; aconitate hydratase A / 2-methylisocitrate dehydratase: acnA (AGROH133_08975).
Step 11: cis-Aconitate => Citrate. Citrate <=> cis-Aconitate + H2O (R01325, EC 4.2.1.3). Catalysed by aconitate hydratase 2 / 2-methylisocitrate dehydratase: AGROH133_13318; aconitate hydratase A / 2-methylisocitrate dehydratase: acnA.
Step 12: Citrate => (3S)-Citryl-CoA. Reaction R01322. No gene is listed for this step.
Step 13: (3S)-Citryl-CoA => Oxaloacetate + Acetyl-CoA. Reaction R00354. No gene is listed for this step.

Further reactions
  Acetyl-CoA => Malonyl-CoA. ATP + Acetyl-CoA + HCO3- <=> ADP + Orthophosphate + Malonyl-CoA (R00742, EC 6.4.1.2). Catalysed by acetyl-CoA carboxylase, biotin carboxylase subunit: accC (AGROH133_05773), AGROH133_12507; acetyl-CoA carboxylase carboxyl transferase subunit alpha: AGROH133_11964; acetyl-CoA carboxylase carboxyl transferase subunit beta: accD (AGROH133_02826); acetyl-CoA carboxylase biotin carboxyl carrier protein: accB (AGROH133_05774), AGROH133_12506.
  (S)-Methylmalonyl-CoA => (R)-Methylmalonyl-CoA. (R)-Methylmalonyl-CoA <=> (S)-Methylmalonyl-CoA (R02765, EC 5.1.99.1). Catalysed by methylmalonyl-CoA/ethylmalonyl-CoA epimerase: AGROH133_11873.
  (R)-Methylmalonyl-CoA <=> Succinyl-CoA (R00833, EC 5.4.99.2). Catalysed by methylmalonyl-CoA mutase: AGROH133_11874.
  Acetoacetyl-CoA => Acetyl-CoA. 2 Acetyl-CoA <=> CoA + Acetoacetyl-CoA (R00238, EC 2.3.1.9). Catalysed by acetyl-CoA C-acetyltransferase: fadA (AGROH133_03803), phbA (AGROH133_09211), AGROH133_10065, AGROH133_11611.
  10-Formyltetrahydrofolate => 5,10-Methenyltetrahydrofolate. 5,10-Methenyltetrahydrofolate + H2O <=> 10-Formyltetrahydrofolate + H+ (R01655, EC 3.5.4.9). Catalysed by methylenetetrahydrofolate dehydrogenase (NADP+) / methenyltetrahydrofolate cyclohydrolase: folD (AGROH133_04015).
  5,10-Methenyltetrahydrofolate => 5,10-Methylenetetrahydrofolate. 5,10-Methylenetetrahydrofolate + NADP+ <=> 5,10-Methenyltetrahydrofolate + NADPH (R01220, EC 1.5.1.5). Catalysed by methylenetetrahydrofolate dehydrogenase (NADP+) / methenyltetrahydrofolate cyclohydrolase: folD.
  5,10-Methylenetetrahydrofolate => 5-Methyltetrahydrofolate. 5-Methyltetrahydrofolate + NAD+ <=> 5,10-Methylenetetrahydrofolate + NADH + H+ (R07168, EC 1.5.1.54). Catalysed by methylenetetrahydrofolate reductase (NADH): metF (AGROH133_06737), metF (AGROH133_07485).
  Acetate => Acetyl-CoA. ATP + Acetate + CoA <=> AMP + Diphosphate + Acetyl-CoA (R00235, EC 6.2.1.1). Catalysed by acetyl-CoA synthetase: acs (AGROH133_09154).
